# Nitrogen metabolism - Scandinavium goeteborgense
KEGG pathway sgoe00910
Organism: Scandinavium goeteborgense (Prokaryotes > Bacteria > Enterobacteria > Scandinavium)
The steps and any description are KEGG's general ones. This genome's genes are matched to them by orthology.
Class: Metabolism > Energy metabolism

[Dissimilatory nitrate reduction, nitrate => ammonia (module M00530, complete in this genome)]
(1) Nitrate => Nitrite. Nitrite + Acceptor + H2O <=> Nitrate + Reduced acceptor (R00798, EC 1.7.99.-). Catalysed by nitrate reductase / nitrite oxidoreductase, alpha subunit: A8O29_009920, A8O29_011780; nitrate reductase / nitrite oxidoreductase, beta subunit: narH (A8O29_009925), narH (A8O29_011785); nitrate reductase gamma subunit: narI (A8O29_009935), narI (A8O29_011795). Alternatively: Nitrate + Hydroquinone <=> Nitrite + Quinone + H2O (R09497, EC 1.7.5.1). Catalysed by nitrate reductase / nitrite oxidoreductase, alpha subunit: A8O29_009920, A8O29_011780; nitrate reductase / nitrite oxidoreductase, beta subunit: narH; nitrate reductase gamma subunit: narI.
(2) Nitrite => Ammonia. Ammonia + 3 NAD+ + 2 H2O <=> Nitrite + 3 NADH + 3 H+ (R00787, EC 1.7.1.15). Catalysed by nitrite reductase (NADH) large subunit: A8O29_002305; nitrite reductase (NADH) small subunit: nirD (A8O29_002300).

[Further reactions]
Ammonia => L-Glutamine. ATP + L-Glutamate + Ammonia <=> ADP + Orthophosphate + L-Glutamine (R00253, EC 6.3.1.2). Catalysed by glutamine synthetase: glnA (A8O29_022270).
L-Glutamate <=> Ammonia. L-Glutamate + NAD+ + H2O <=> 2-Oxoglutarate + Ammonia + NADH + H+ (R00243, EC 1.4.1.3). Catalysed by glutamate dehydrogenase (NAD(P)+): A8O29_011485.
L-Glutamate <=> Ammonia. L-Glutamate + NADP+ + H2O <=> 2-Oxoglutarate + Ammonia + NADPH + H+ (R00248, EC 1.4.1.13, 1.4.1.3, 1.4.1.4). Catalysed by glutamate dehydrogenase (NAD(P)+): A8O29_011485; glutamate dehydrogenase (NADP+): gdhA (A8O29_013710); glutamate synthase (NADPH) large chain: gltB (A8O29_003050); glutamate synthase (NADPH) small chain: A8O29_003045.
L-Glutamine => L-Glutamate. 2 L-Glutamate + NADP+ <=> L-Glutamine + 2-Oxoglutarate + NADPH + H+ (R00114, EC 1.4.1.13). Catalysed by glutamate synthase (NADPH) large chain: gltB; glutamate synthase (NADPH) small chain: A8O29_003045.
CO2 => HCO3-. HCO3- + H+ <=> CO2 + H2O (R10092, EC 4.2.1.1). Catalysed by carbonic anhydrase: can (A8O29_018920); carbonic anhydrase: A8O29_002835.
Hydroxylamine => Ammonia. Ammonia + NAD+ + H2O <=> Hydroxylamine + NADH + H+ (R00143, EC 1.7.99.1). Catalysed by hydroxylamine reductase: hcp (A8O29_015175).

[Other genes on the map]
A8O29_009915: NarK family nitrate/nitrite MFS transporter [K02575]
A8O29_011775: NarK family nitrate/nitrite MFS transporter [K02575]

[Modules complete in this genome]
Dissimilatory nitrate reduction, nitrate => ammonia (M00530)
